MapMan bin: RNA processing > messenger ribonucleoparticle (mRNP) export > TREX-2 mRNP trafficking complex > scaffold component GANP/SAC3
Species: Digitaria exilis
Database: MapMan bin assignment (PLAZA 5.0)
Identifier: 16.10.2.1
Parent bin: RNA processing > messenger ribonucleoparticle (mRNP) export > TREX-2 mRNP trafficking complex

Genes assigned to this bin (8):
Dexi2A01G0035200 Dexi2B01G0033940 Dexi3A01G0021630 Dexi3B01G0022200 Dexi5A01G0031800 Dexi5B01G0032040 Dexi9A01G0035710 Dexi9B01G0034370
